L-arabinose degradation via L-ribulose in Schaalia odontolytica

Class: Carbohydrate degradation. Proteins placed by automatic annotation (unreviewed entries).

Sub-pathway: D-xylulose 5-phosphate from L-arabinose (bacterial route)
Step 1 of 3: L-arabinose isomerase (EC 5.3.1.4). Genes: araA (APY09_09695, A0A0V8RQE2)
  beta-L-arabinopyranose = L-ribulose [RHEA:14821]
